# RNA biosynthesis > transcriptional regulation > bZIP  transcription factor superfamily > TGA transcription factor activity

Organism: Amborella trichopoda
Source: MapMan bin assignment (PLAZA 5.0)

RNA biosynthesis > transcriptional regulation > bZIP  transcription factor superfamily > TGA transcription factor activity > transcription factor (TGA) (5):
- ATR0564G100
- ATR0564G466
- ATR0605G386
- ATR0776G108
- ATR1096G145

RNA biosynthesis > transcriptional regulation > bZIP  transcription factor superfamily > TGA transcription factor activity > transcriptional co-activator (BOP) (1):
- ATR0721G064

Identifier: 15.5.4.4
Parent bin: RNA biosynthesis > transcriptional regulation > bZIP  transcription factor superfamily
Child terms with annotated genes: RNA biosynthesis > transcriptional regulation > bZIP  transcription factor superfamily > TGA transcription factor activity > transcription factor (TGA) (5); RNA biosynthesis > transcriptional regulation > bZIP  transcription factor superfamily > TGA transcription factor activity > transcriptional co-activator (BOP) (1)
